Organism: Myroides indicus. Proteins placed by automatic annotation (unreviewed entries).

Sub-pathway: 1-deoxy-D-xylulose 5-phosphate from D-glyceraldehyde 3-phosphate and pyruvate
Step 1 of 1: 1-deoxy-D-xylulose-5-phosphate synthase (EC 2.2.1.7). Genes: dxs (C8P70_10838, A0A4R7EZD9)
  D-glyceraldehyde 3-phosphate + pyruvate + H(+) = 1-deoxy-D-xylulose 5-phosphate + CO2 [RHEA:12605]

Pathway: 1-deoxy-D-xylulose 5-phosphate biosynthesis (metabolic intermediate biosynthesis) in Myroides indicus.
